# Ctbp1
Organism: Rattus norvegicus (translated from human by orthology)
Evidence: text mining, prediction, high-throughput screens or automatic expansion of pathway diagrams; not curated as such by hand
Identifier: Q9Z2F5
Protein name: C-terminal-binding protein 1

Text-mined or predicted regulation:
Phosphorylation at Ser147 by A0A0G2K2H2 [Sparser; PMID 23762064]